A KEGG organism pathway
Organism: Bacillus paramobilis (Prokaryotes > Bacteria > Bacilli > Bacillus)
The steps and any description are KEGG's general ones. This genome's genes are matched to them by orthology.
Only part of this genome's gene assignments is listed here.

[Genes]
- mnmA (AABL52_05480): tRNA-uridine 2-sulfurtransferase [K00566; EC 2.8.1.13]
- thiI (AABL52_04265): tRNA uracil 4-sulfurtransferase [K03151; EC 2.8.1.4]
- thiS (AABL52_23285): sulfur carrier protein [K03154]
- moaD (AABL52_03895): sulfur-carrier protein [K03636]
- moaD (AABL52_09815): sulfur-carrier protein [K03636]
- moaD (AABL52_16415): sulfur-carrier protein [K03636]
- moaC (AABL52_03875): cyclic pyranopterin monophosphate synthase [K03637; EC 4.6.1.17]
- moaA (AABL52_03865): GTP 3',8-cyclase [K03639; EC 4.1.99.22]
- moaA (AABL52_09790): GTP 3',8-cyclase [K03639; EC 4.1.99.22]
- moaA (AABL52_16435): GTP 3',8-cyclase [K03639; EC 4.1.99.22]

Name of this pathway: Sulfur relay system - Bacillus paramobilis
KEGG pathway bpam04122
Class: Genetic Information Processing > Folding, sorting and degradation
